Organism: Daucus carota
Source: MapMan bin assignment (PLAZA 5.0)

Genes assigned to this bin (2):
- DCAR_015561
- DCAR_018836

MapMan bin: Cellular respiration > oxidative phosphorylation > ATP synthase complex > membrane MF0 subcomplex > subunit d
Identifier: 2.4.6.1.4
Parent bin: Cellular respiration > oxidative phosphorylation > ATP synthase complex > membrane MF0 subcomplex
